Pathway: Glycine, serine and threonine metabolism - Ornithinimicrobium avium
KEGG pathway orn00260
Organism: Ornithinimicrobium avium (Prokaryotes > Bacteria > Actinomycetota > Ornithinimicrobium)
Genes are placed on KEGG's reference pathway by orthology. The organism may not use every step.
Only part of this genome's gene assignments is listed here.
Class: Metabolism > Amino acid metabolism

Serine is derived from 3-phospho-D-glycerate, an intermediate of glycolysis, and glycine is derived from serine. Threonine is an essential amino acid, which animals cannot synthesize. In bacteria and plants, threonine is derived from aspartate.

## Threonine biosynthesis, aspartate => homoserine => threonine (module M00018, complete in this genome)
1. L-Aspartate => 4-Phospho-L-aspartate. ATP + L-Aspartate <=> ADP + 4-Phospho-L-aspartate (R00480, EC 2.7.2.4). Catalysed by aspartate kinase: DV701_00105.
2. 4-Phospho-L-aspartate => L-Aspartate 4-semialdehyde. L-Aspartate 4-semialdehyde + Orthophosphate + NADP+ <=> 4-Phospho-L-aspartate + NADPH + H+ (R02291, EC 1.2.1.11). Catalysed by aspartate-semialdehyde dehydrogenase: DV701_00100.
3. L-Aspartate 4-semialdehyde <=> L-Homoserine. L-Homoserine + NAD+ <=> L-Aspartate 4-semialdehyde + NADH + H+ (R01773, EC 1.1.1.3). Catalysed by homoserine dehydrogenase: DV701_08350. Alternatively: L-Homoserine + NADP+ <=> L-Aspartate 4-semialdehyde + NADPH + H+ (R01775, EC 1.1.1.3). Catalysed by homoserine dehydrogenase: DV701_08350.
4. L-Homoserine => O-Phospho-L-homoserine. ATP + L-Homoserine <=> ADP + O-Phospho-L-homoserine (R01771, EC 2.7.1.39). Catalysed by homoserine kinase: DV701_07835.
5. O-Phospho-L-homoserine => L-Threonine. O-Phospho-L-homoserine + H2O <=> L-Threonine + Orthophosphate (R01466, EC 4.2.3.1). Catalysed by threonine synthase: DV701_07840.

## Serine biosynthesis, glycerate-3P => serine (module M00020, complete in this genome)
1. 3-Phospho-D-glycerate <=> 3-Phosphonooxypyruvate. 3-Phospho-D-glycerate + NAD+ <=> 3-Phosphonooxypyruvate + NADH + H+ (R01513, EC 1.1.1.95). Catalysed by D-3-phosphoglycerate dehydrogenase / 2-oxoglutarate reductase: DV701_01040.
2. 3-Phosphonooxypyruvate <=> O-Phospho-L-serine. O-Phospho-L-serine + 2-Oxoglutarate <=> 3-Phosphonooxypyruvate + L-Glutamate (R04173, EC 2.6.1.52). Catalysed by phosphoserine aminotransferase: DV701_01045.
3. O-Phospho-L-serine => L-Serine. O-Phospho-L-serine + H2O <=> L-Serine + Orthophosphate (R00582, EC 3.1.3.3). Catalysed by phosphoserine phosphatase: serB (DV701_00635).

## Betaine biosynthesis, choline => betaine (module M00555, complete in this genome)
1. Choline => Betaine aldehyde. Choline + Acceptor <=> Betaine aldehyde + Reduced acceptor (R01025, EC 1.1.99.1). Catalysed by choline dehydrogenase: betA (DV701_10105).
2. Betaine aldehyde => Betaine. Betaine aldehyde + NAD+ + H2O <=> Betaine + NADH + 2 H+ (R02565, EC 1.2.1.8). Catalysed by betaine-aldehyde dehydrogenase: DV701_10110. Alternatively: Betaine aldehyde + NADP+ + H2O <=> Betaine + NADPH + 2 H+ (R02566, EC 1.2.1.8). Catalysed by betaine-aldehyde dehydrogenase: DV701_10110.

## Glycine cleavage system (module M00621, complete in this genome)
1. Glycine + Lipoylprotein <=> [Protein]-S8-aminomethyldihydrolipoyllysine + CO2 (R03425, EC 1.4.4.2). Catalysed by glycine cleavage system P protein (glycine dehydrogenase): gcvP (DV701_03095).
2. [Protein]-S8-aminomethyldihydrolipoyllysine + Tetrahydrofolate <=> Dihydrolipoylprotein + 5,10-Methylenetetrahydrofolate + Ammonia (R04125, EC 2.1.2.10). Catalysed by glycine cleavage system T protein (aminomethyltransferase): gcvT (DV701_05285).
3. Dihydrolipoylprotein => Lipoylprotein. Dihydrolipoylprotein + NAD+ <=> Lipoylprotein + NADH + H+ (R03815, EC 1.8.1.4). Catalysed by dihydrolipoyl dehydrogenase: lpdA (DV701_05300), lpdA (DV701_08980).
4. From the substrate of step 2: Glycine + Tetrahydrofolate => Ammonia + 5,10-Methylenetetrahydrofolate. Glycine + Tetrahydrofolate + NAD+ <=> 5,10-Methylenetetrahydrofolate + Ammonia + CO2 + NADH + H+ (R01221, EC 1.4.1.27). Catalysed by glycine cleavage system P protein (glycine dehydrogenase): gcvP; dihydrolipoyl dehydrogenase: lpdA; glycine cleavage system T protein (aminomethyltransferase): gcvT; glycine cleavage system H protein: gcvH (DV701_03120).

## Betaine degradation, bacteria, betaine => pyruvate (module M00975, partly present)
1. Betaine => N,N-Dimethylglycine. Reaction R13016.
2. N,N-Dimethylglycine => Sarcosine. N,N-Dimethylglycine + Tetrahydrofolate + Electron-transferring flavoprotein <=> Sarcosine + 5,10-Methylenetetrahydrofolate + Reduced electron-transferring flavoprotein (R01565, EC 1.5.8.4). Catalysed by dimethylglycine dehydrogenase: DV701_04675.
3. Sarcosine => Glycine. Sarcosine + H2O + Oxygen <=> Glycine + Formaldehyde + Hydrogen peroxide (R00610, EC 1.5.3.1). Catalysed by sarcosine oxidase, subunit alpha: DV701_04045; sarcosine oxidase, subunit beta: DV701_04055; sarcosine oxidase, subunit delta: DV701_04050; sarcosine oxidase, subunit gamma: soxG (DV701_04040). Alternatively: Sarcosine + Tetrahydrofolate + Oxygen <=> Glycine + 5,10-Methylenetetrahydrofolate + Hydrogen peroxide (R12967, EC 1.5.3.24). Catalysed by sarcosine oxidase, subunit alpha: DV701_04045; sarcosine oxidase, subunit beta: DV701_04055; sarcosine oxidase, subunit delta: DV701_04050; sarcosine oxidase, subunit gamma: soxG.
4. Glycine <=> L-Serine. 5,10-Methylenetetrahydrofolate + Glycine + H2O <=> Tetrahydrofolate + L-Serine (R00945, EC 2.1.2.1). Catalysed by glycine hydroxymethyltransferase: DV701_04060, DV701_08320.
5. L-Serine => Pyruvate. L-Serine <=> Pyruvate + Ammonia (R00220, EC 4.3.1.19). Catalysed by threonine dehydratase: DV701_10600, DV701_15485.

## Further reactions
Ectoine => N(alpha)-Acetyl-L-2,4-diaminobutyrate. Ectoine + H2O <=> N(alpha)-Acetyl-L-2,4-diaminobutyrate (R09800, EC 3.5.4.44). Catalysed by ectoine hydrolase: DV701_10760.
L-Serine + L-Homocysteine => L-Cystathionine. L-Serine + L-Homocysteine <=> L-Cystathionine + H2O (R01290, EC 4.2.1.22). Catalysed by cystathionine beta-synthase: DV701_08785.
5-Hydroxyectoine <=> (2S,3S)-2-Acetamido-3-hydroxy-4-aminobutyrate. 5-Hydroxyectoine + H2O <=> (2S,3S)-2-Acetamido-3-hydroxy-4-aminobutyrate (R13638, EC 3.5.4.44). Catalysed by ectoine hydrolase: DV701_10760.
L-Threonine <=> Glycine. L-Threonine <=> Glycine + Acetaldehyde (R00751, EC 4.1.2.48). Catalysed by threonine aldolase: DV701_05130.
Glycine <=> L-2-Amino-3-oxobutanoic acid. Acetyl-CoA + Glycine <=> CoA + L-2-Amino-3-oxobutanoic acid (R00371, EC 2.3.1.29). Catalysed by glycine C-acetyltransferase: DV701_07735.
Creatine => Sarcosine. Creatine + H2O <=> Sarcosine + Urea (R01566, EC 3.5.3.3). Catalysed by creatinase: DV701_04015.
Glycine <=> L-Allothreonine. L-Allothreonine <=> Glycine + Acetaldehyde (R06171, EC 4.1.2.48). Catalysed by threonine aldolase: DV701_05130.
L-Threonine => 2-Oxobutanoate. L-Threonine <=> 2-Oxobutanoate + Ammonia (R00996, EC 4.3.1.19). Catalysed by threonine dehydratase: DV701_10600, DV701_15485.
L-Threonine => L-2-Amino-3-oxobutanoic acid. L-Threonine + NAD+ <=> L-2-Amino-3-oxobutanoic acid + NADH + H+ (R01465, EC 1.1.1.103). Catalysed by threonine 3-dehydrogenase: DV701_07730.
L-Serine => L-Cysteine. L-Serine + Hydrogen sulfide <=> L-Cysteine + H2O (R00891, EC 4.2.1.22). Catalysed by cystathionine beta-synthase: DV701_08785.
L-Serine => L-Tryptophan. L-Serine + Indoleglycerol phosphate <=> L-Tryptophan + D-Glyceraldehyde 3-phosphate + H2O (R02722, EC 4.2.1.20). Catalysed by tryptophan synthase alpha chain: DV701_02120; tryptophan synthase beta chain: trpB (DV701_02115).
D-Glycerate => 2-Phospho-D-glycerate. D-Glycerate + ATP <=> 2-Phospho-D-glycerate + ADP (R08572, EC 2.7.1.165). Catalysed by glycerate 2-kinase: DV701_05240, DV701_09505.
2-Phospho-D-glycerate <=> 3-Phospho-D-glycerate (R01518, EC 5.4.2.11). Catalysed by 2,3-bisphosphoglycerate-dependent phosphoglycerate mutase: DV701_08495.

## Modules complete in this genome
Serine biosynthesis, glycerate-3P => serine (M00020)
Threonine biosynthesis, aspartate => homoserine => threonine (M00018)
Betaine biosynthesis, choline => betaine (M00555)
Glycine cleavage system (M00621)
